Entner-Doudoroff pathway in Nocardioides perillae

Class: Carbohydrate metabolism. Proteins placed by automatic annotation (unreviewed entries).

Member: phosphogluconate dehydratase (EC 4.2.1.12). Genes: edd (BJ989_000026, A0A7Y9RNN4)
  6-phospho-D-gluconate = 2-dehydro-3-deoxy-6-phospho-D-gluconate + H2O [RHEA:17277]
